Organism: Microbacterium lemovicicum. Proteins placed by automatic annotation (unreviewed entries).

Sub-pathway: S-adenosyl-L-methionine from L-methionine
Step 1 of 1: methionine adenosyltransferase (EC 2.5.1.6). Genes: metK (CVS47_01359, A0A3Q9J0Q2)
  L-methionine + ATP + H2O = S-adenosyl-L-methionine + phosphate + diphosphate [RHEA:21080]

Pathway: S-adenosyl-L-methionine biosynthesis (amino-acid biosynthesis) in Microbacterium lemovicicum.
